A KEGG organism pathway
Organism: Atta cephalotes (leaf cutting ant) (Eukaryotes > Animals > Insects > Hymenoptera)
Genes are placed on KEGG's reference pathway by orthology. The organism may not use every step.

Reactions:
  3-Methyl-2-oxobutanoic acid => L-Valine. L-Valine + 2-Oxoglutarate <=> 3-Methyl-2-oxobutanoic acid + L-Glutamate (R01214, EC 2.6.1.42). Catalysed by branched-chain amino acid aminotransferase: Bcat (105625038).
  (S)-3-Methyl-2-oxopentanoic acid => L-Isoleucine. L-Isoleucine + 2-Oxoglutarate <=> (S)-3-Methyl-2-oxopentanoic acid + L-Glutamate (R02199, EC 2.6.1.42). Catalysed by branched-chain amino acid aminotransferase: Bcat.
  L-Threonine => 2-Oxobutanoate. L-Threonine <=> 2-Oxobutanoate + Ammonia (R00996, EC 4.3.1.19). Catalysed by threonine dehydratase: 105617676.
  L-Leucine <=> 4-Methyl-2-oxopentanoate. L-Leucine + 2-Oxoglutarate <=> 4-Methyl-2-oxopentanoate + L-Glutamate (R01090, EC 2.6.1.42). Catalysed by branched-chain amino acid aminotransferase: Bcat.

The pathway described above: Valine, leucine and isoleucine biosynthesis - Atta cephalotes (leaf cutting ant)
KEGG pathway acep00290
Class: Metabolism > Amino acid metabolism
